EMBL GEMs Thermaerobacter subterraneus DSM 13965: Glyoxylate and dicarboxylate metabolism
Organism: Thermaerobacter subterraneus DSM 13965
4 reactions and 5 genes.
The model file names no subsystems; reactions are grouped by the subsystem or pathway that their identifiers have in BiGG, VMH, KEGG or MetaCyc, so a group may be only a fragment of its pathway.

reaction | equation | compartment | EC | gene rule | PMID
GLYCTO1: Glycolate oxidase | Glycolate + O2 => Glyoxylate + Hydrogen peroxide | cytosol | 1.1.3.15 | WP_006903358.1 or WP_006903514.1 | -
GLXO1: Glyoxylate oxidase | Glyoxylate + H2O + NAD+ => 2 H+ + NADH + Oxalate | cytosol | - | WP_006903591.1 | -
SPT_syn: Serine-glyoxilate aminotransferase | Glyoxylate + L-Serine <=> Glycine + Hydroxypyruvate | cytosol | 2.6.1.45 | WP_006904325.1 | -
GLYO1: Glycine oxidase | Glycine + H2O + O2 => Glyoxylate + Hydrogen peroxide + Ammonium | cytosol | 1.4.3.19, 1.4.3.3 | WP_006903547.1 | -

Genes: WP_006903591.1, WP_006903358.1, WP_006903514.1, WP_006903547.1, WP_006904325.1